Pathway: Nitrogen metabolism - Microvirga sp. 17 mud 1-3
KEGG pathway miv00910
Organism: Microvirga sp. 17 mud 1-3 (Prokaryotes > Bacteria > Alphaproteobacteria > Microvirga)
Projected from a reference pathway through KEGG orthologs, so not all of it need apply to this organism.
Class: Metabolism > Energy metabolism

[Denitrification, nitrate => nitrogen (module M00529, partly present)]
(1) Nitrate <=> Nitrite. Reaction R00798. No gene is listed for this step.
(2) Nitrite => Nitric oxide. Nitric oxide + H2O + Ferricytochrome c <=> Nitrite + Ferrocytochrome c + H+ (R00783, EC 1.7.2.1). Catalysed by nitrite reductase (NO-forming): nirK (C4E04_00605). Alternatively: Nitric oxide + H2O + Oxidized azurin <=> Nitrite + Reduced azurin + H+ (R00785, EC 1.7.2.1). Catalysed by nitrite reductase (NO-forming): nirK.
(3) Nitric oxide => Nitrous oxide. 2 Nitric oxide + 2 Ferrocytochrome c + 2 H+ <=> Nitrous oxide + 2 Ferricytochrome c + H2O (R00294, EC 1.7.2.5). Catalysed by nitric oxide reductase subunit C: C4E04_00630; nitric oxide reductase subunit B: C4E04_00625.
(4) Nitrous oxide => Nitrogen. Nitrogen + 2 Ferricytochrome c + H2O <=> Nitrous oxide + 2 Ferrocytochrome c + 2 H+ (R02804, EC 1.7.2.4). Catalysed by nitrous-oxide reductase: C4E04_00715.

[Further reactions]
- Ammonia => L-Glutamine. ATP + L-Glutamate + Ammonia <=> ADP + Orthophosphate + L-Glutamine (R00253, EC 6.3.1.2). Catalysed by glutamine synthetase: glnA (C4E04_09190), C4E04_16525.
- L-Glutamate <=> Ammonia. L-Glutamate + NAD+ + H2O <=> 2-Oxoglutarate + Ammonia + NADH + H+ (R00243, EC 1.4.1.2). Catalysed by glutamate dehydrogenase: C4E04_19565.
- L-Glutamate <=> Ammonia. L-Glutamate + NADP+ + H2O <=> 2-Oxoglutarate + Ammonia + NADPH + H+ (R00248, EC 1.4.1.13, 1.4.1.4). Catalysed by glutamate dehydrogenase (NADP+): C4E04_00825; glutamate synthase (NADPH) large chain: C4E04_17490; glutamate synthase (NADPH) small chain: gltD (C4E04_17495).
- L-Glutamine => L-Glutamate. 2 L-Glutamate + NADP+ <=> L-Glutamine + 2-Oxoglutarate + NADPH + H+ (R00114, EC 1.4.1.13). Catalysed by glutamate synthase (NADPH) large chain: C4E04_17490; glutamate synthase (NADPH) small chain: gltD.
- CO2 => HCO3-. HCO3- + H+ <=> CO2 + H2O (R10092, EC 4.2.1.1). Catalysed by carbonic anhydrase: C4E04_19845, C4E04_20240; carbonic anhydrase: C4E04_10865.
- 2-Nitropropane => Nitrite. Ethylnitronate + Oxygen + Reduced FMN <=> Acetaldehyde + Nitrite + FMN + H2O (R00025, EC 1.13.12.16). Catalysed by nitronate monooxygenase: C4E04_08795.
